Organism: Archaeoglobus fulgidus DSM 4304, genome GCF_000008665.1 (Euryarchaeota); 1 of 18 orthologous groups of one pathway present.

- VirB11, Type IV secretion system ATPase VirB11/Archaellum biosynthesis ATPase ArlI/FlaI (COG0630): AF_RS01730 (WP_148183415.1, 542 aa), AF_RS03350 (WP_010878162.1, 511 aa), AF_RS05045 (WP_010878496.1, 569 aa), AF_RS05315 (WP_010878549.1, 628 aa)
Not found in this genome: VirB1 (COG6031), VirB2 (COG3838), VirB3 (COG3702), VirB4 (COG3451), VirB5 (COG6032), VirB6 (COG3704), VirB7 (COG6033), VirB8 (COG3736), VirB9 (COG3504), VirB10 (COG2948), VirD2 (COG3843), VirD4 (COG3505), VirJ (COG3946), TraF (COG4959), TrbD (COG5268), TrbF (COG3701), TrbL (COG3846)

Pathway or system: Type IV secretion system.
